α-carotene biosynthesis

Organism: Medicago truncatula
Source: MtruncatulaCyc table of 20230103 (computationally predicted pathway/genome database)

Identifier: PWY-5946
Pathway class: C40 Carotenoid Biosynthesis
Part of: superpathway of carotenoid biosynthesis in plants
Linked pathways: all-trans-lycopene -> trans-lycopene biosynthesis II (oxygenic phototrophs and green sulfur bacteria)
Evidence in the reference record: curator inference

Summary (from the reference record of this pathway):
General information: Carotenoids with cyclic ends are integral constituents of plants, algae and cyanobacteria photosynthetic reaction centers. Animals, including humans, cannot synthesize carotenoids, although they are an essential source of retinoids and vitamin A. These isoprenoids pigments are lipid-soluble and are involved in a variety of functions including: protection against photooxidative stress through energy-dissipation of excess light absorbed by the antenna pigments; light-harvest for photosynthesis; the prominent lutein, as well as zeaxanthin, are involved in the reduction of cataract and macular degeneration; others are exploited as coloring agents in flowers and fruits to attract pollinators (and in industry as food colorant) and agents of seed dispersal; finally they are precursors for the plant growth hormone abscisic acid and vitamin A (for a succinct review of the applications of carotenoids, see [PMID 15012246]). Carotenoids are C40 isoprenoids which consist of eight isoprene units and can be divided in two major groups: carotene and xanthophylls. Carotenes are linear or cyclized hydrocarbons such as lycopene, α-carotene and β-carotene. Xanthophylls are oxygenated derivatives (epoxy, keto or hydroxyl groups) of carotenes; for example: lutein, zeaxanthin. The carotenoid composition varies from species to species; the concentration and composition of xanthophylls are affected by light intensity and the accumulation of specific carotenoids in fruit and flower chromoplasts is a highly, developmentally regulated process [PMID 12232210, 8485401]. Important carotenoids variations are observed during fruit ripening (for review, see [PMID 10205893]). Higher plant chloroplasts typically accumulate lutein, β-carotene, violaxanthin and neoxanthin in the thylakoid membrane-bound photosystems [PMID 1885603]. β-Carotene is generally found in the reaction center where it plays a critical photoprotective role by quenching triplet chlorophyll and singlet oxygen, and can undergo rapid degradation during photooxidation. Adjacent to the reaction centers, in the core complex proteins, β-carotene and lutein can be found [PMID 1885603, 8444169]. Finally, the surrounding antenna complexes contain xanthophylls (lutein, violaxanthin and neoxanthin) [PMID 1885603, 8444169]. In the chromoplasts of ripening fruits and flower petals, and in the chloroplasts of senescing leaves, the carotenoids are found in membranes or in oil bodies or other structures within the stroma. This pathway: An important branch-point in the biosynthesis of carotenoids lies in the cyclization of the linear, pink all-trans-lycopene into carotenes with all-β-, all-ε- or mixed β and ε rings. The cyclization reactions are catalyzed by lycopene β- or ε-cyclases. These cyclases all share a conserved amino acid sequence signature and bind dinucleotides such as FAD and NADP [PMID 8837512], but otherwise share little resemblance. A single cyclization reaction by lycopene ε-cyclase results in the formation of δ-carotene. A second cyclization is performed by lycopene β-cyclase, generating α-carotene. A second cyclization by lycopene ε-cyclase is unlikely, as the ε-cyclase does not seem to be able to add a second ε ring to the monocyclic δ-carotene [PMID 8837512]. It has been postulated that the regulation of ε-cyclase, possibly through control of gene expression, determines xanthophylls composition in leaves and other plant tissues, since its products (δ-carotene) is destined to the α-carotene branch [PMID 10205893].

Reaction steps:
1. all-trans-lycopene => δ-carotene (EC 5.5.1.18; RXN1F-147)
   no enzyme is linked to this step in the database
2. δ-carotene => α-carotene (EC 5.5.1.19; RXN1F-148)
   no enzyme is linked to this step in the database
